Organism: Mus musculus (translated from human by orthology)
Evidence: text mining, prediction, high-throughput screens or automatic expansion of pathway diagrams; not curated as such by hand

Text-mined or predicted regulation:
1. Transcription factors without a cited paper, each regulates transcription of [this gene product]: Cebpa, Ctcf, Egr1, Sox2, Tfap2c [PAZAR, DoRothEA confidence D]

Target: Nps
Identifier: P0C0P8
Protein name: Neuropeptide S